Organism: Ananas comosus
Source: MapMan bin assignment (PLAZA 5.0)

Genes assigned to this bin (1):
- Aco011063

MapMan bin: Cell cycle organisation > mitosis and meiosis > metaphase to anaphase transition > Anaphase-Promoting Complex/Cyclosome (APC/C)-dependent ubiquitination > APC/C E3 ubiquitin protein ligase complex > platform subcomplex > component APC1
Identifier: 13.3.3.1.1.1.1
Parent bin: Cell cycle organisation > mitosis and meiosis > metaphase to anaphase transition > Anaphase-Promoting Complex/Cyclosome (APC/C)-dependent ubiquitination > APC/C E3 ubiquitin protein ligase complex > platform subcomplex
